Organism: Caulobacter vibrioides NA1000. Proteins placed by automatic annotation (unreviewed entries).

Sub-pathway: 7,8-diaminononanoate from 8-amino-7-oxononanoate (SAM route)
Step 1 of 1: adenosylmethionine--8-amino-7-oxononanoate transaminase (EC 2.6.1.62). Genes: bioA (CCNA_01648, A0A0H3C742)
  (8S)-8-amino-7-oxononanoate + S-adenosyl-L-methionine = S-adenosyl-4-methylsulfanyl-2-oxobutanoate + (7R,8S)-7,8-diammoniononanoate [RHEA:16861]

Pathway: biotin biosynthesis (cofactor biosynthesis) in Caulobacter vibrioides NA1000.
